KBase model GCF_001412575.1: genome-scale metabolic model of Limnohabitans sp. 103DPR2

The model has 1080 reactions, 1032 metabolites and 759 genes. Metabolites by compartment: cytosol 953, extracellular space 79.
The model file names no subsystems; reactions are grouped by the subsystem or pathway that their identifiers have in BiGG, VMH, KEGG or MetaCyc, so a group may be only a fragment of its pathway.

Subsystems (reactions, genes):
- Reactions with no subsystem: 209, 188
- Exchange and demand reactions: 80, 0
- Glycerophospholipid metabolism: 61, 12
- Transport: 45, 37
- Purine metabolism: 45, 42
- Pyrimidine metabolism: 33, 30
- Porphyrin and chlorophyll metabolism: 31, 27
- Fatty acid biosynthesis: 29, 24
- Transport, Inner Membrane: 27, 45
- Glycine, serine and threonine metabolism: 22, 28
- Arginine and proline metabolism: 20, 17
- Glycolysis / Gluconeogenesis: 19, 25
- Phenylalanine, tyrosine and tryptophan biosynthesis: 19, 19
- Lipopolysaccharide biosynthesis: 18, 12
- Fatty acid elongation: 17, 21
- Glyoxylate and dicarboxylate metabolism: 17, 16
- Folate biosynthesis: 15, 15
- Ubiquinone and other terpenoid-quinone biosynthesis: 15, 14
- Cysteine and methionine metabolism: 14, 13
- Valine, leucine and isoleucine degradation: 14, 30
- Pentose phosphate pathway: 14, 16
- Terpenoid backbone biosynthesis: 12, 9
- Citrate cycle (TCA cycle): 11, 11
- Pantothenate and CoA biosynthesis: 11, 9
- Histidine metabolism: 11, 12
- Nicotinate and nicotinamide metabolism: 11, 7
- Lipopolysaccharide Biosynthesis / Recycling: 10, 0
- Riboflavin metabolism: 9, 5
- Alanine, aspartate and glutamate metabolism: 9, 13
- Oxidative Phosphorylation: 8, 16
- Alternate Carbon Metabolism: 8, 5
- Vitamin B6 metabolism: 8, 6
- Valine, leucine and isoleucine biosynthesis: 8, 10
- Lysine biosynthesis: 8, 5
- Peptidoglycan biosynthesis: 7, 4
- One carbon pool by folate: 7, 5
- Inorganic Ion Transport and Metabolism: 7, 12
- Pyruvate metabolism: 7, 8
- Streptomycin biosynthesis: 6, 8
- Tyrosine metabolism: 6, 6
- Amino sugar and nucleotide sugar metabolism: 6, 6
- beta-Alanine metabolism: 5, 16
- Propanoate metabolism: 5, 5
- Fatty Acid Degradation: 5, 22
- Thiamine metabolism: 5, 4
- Glutathione metabolism: 4, 9
- Starch and sucrose metabolism: 4, 5
- Ascorbate and aldarate metabolism: 4, 3
- Cofactor and Prosthetic Group Biosynthesis: 4, 2
- Phenylalanine metabolism: 4, 10
- Galactose metabolism: 4, 5
- Lysine degradation: 3, 4
- Carotenoid biosynthesis: 3, 3
- Tryptophan metabolism: 3, 3
- Sulfur metabolism: 3, 2
- L-idonate degradation: 3, 2
- D-Glutamine and D-glutamate metabolism: 3, 3
- Naphthalene degradation: 3, 2
- Synthesis and degradation of ketone bodies: 3, 9
- Glycerolipid metabolism: 3, 5
- Benzoate degradation: 2, 3
- Cysteine Metabolism: 2, 3
- Transport, Vacuolar: 2, 2
- Inositol phosphate metabolism: 2, 1
- Methane metabolism: 2, 2
- Transport, Outer Membrane Porin: 2, 2
- Carbon fixation in photosynthetic organisms: 2, 4
- Pentose and glucuronate interconversions: 2, 2
- superpathway of chorismate metabolism: 2, 1
- Citric Acid Cycle: 2, 5
- Fructose and mannose metabolism: 2, 2
- adenosylcobalamin biosynthesis II (aerobic): 2, 1
- Butanoate metabolism: 2, 9
- D-Alanine metabolism: 2, 1
- Transport, extracellular: 2, 1
- long-chain fatty acid activation: 2, 7
- Lipid A-core biosynthesis (E. coli K-12): 2, 0
- Biosynthesis of siderophore group nonribosomal peptides: 1, 1
- superpathway of (Kdo)2-lipid A biosynthesis: 1, 1
- (aminomethyl)phosphonate degradation: 1, 1
- Polycyclic aromatic hydrocarbon degradation: 1, 2
- Purine and Pyrimidine Biosynthesis: 1, 1
- Cyanoamino acid metabolism: 1, 3
- Teichoic acid biosynthesis: 1, 1
- superpathway of phospholipid biosynthesis I (bacteria): 1, 2
- Peptidoglycan Metabolism: 1, 1
- superoxide radicals degradation: 1, 1
- choline-O-sulfate degradation: 1, 1
- Nitrogen metabolism: 1, 3
- Dioxin degradation: 1, 2
- Oxidoreduction of electron transfer metabolites: 1, 14
- rubber biosynthesis: 1, 1
- Alanine and Aspartate Metabolism: 1, 3
- heterolactic fermentation: 1, 1
- ATP biosynthesis: 1, 6
- ophiobolin F biosynthesis: 1, 1
- aerobic respiration I (cytochrome c): 1, 5
- Quinone Biosynthesis: 1, 1
- Selenocompound metabolism: 1, 1
- Phosphonate and phosphinate metabolism: 1, 1
- Valine, leucine, and isoleucine metabolism: 1, 4
- Carbon fixation pathways in prokaryotes: 1, 5
- superpathway of cytosolic glycolysis (plants), pyruvate dehydrogenase and TCA cycle: 1, 3
- Carbohydrates and related molecules: 1, 1
- Nucleotide Metabolism: 1, 1
- Aminobenzoate degradation: 1, 8
- superpathway of histidine, purine, and pyrimidine biosynthesis: 1, 1
- Respiration: 1, 1
- superpathway of purine nucleotides de novo biosynthesis II: 1, 1
- pentose phosphate pathway (oxidative branch) I: 1, 1
- beta-alanine biosynthesis II: 1, 1
- Fatty acid activation: 1, 7
- L-lysine biosynthesis I: 1, 0
- Fatty acid synthesis: 1, 0
- Threonine and Lysine Metabolism: 1, 0
- L-leucine degradation I: 1, 0
- L-isoleucine degradation I: 1, 0
- Lipids: 1, 0

Biomass reaction GramNegativeBiomass auto biomass: 35.5403 H2O + 40.1102 ATP + 0.00309647 NAD + 0.00309647 NADP + 0.00309647 CoA + 0.00309647 FAD + 0.00309647 Pyridoxal phosphate + 0.00309647 S-Adenosyl-L-methionine + 0.219088 L-Glutamate + 0.00309647 Heme + 0.00309647 Mn2+ + 0.50987 Glycine + 0.00309647 Zn2+ + 0.427934 L-Alanine + 0.135407 GTP + 0.285438 L-Lysine + 0.200831 L-Aspartate + 0.00309647 GSH + 0.00309647 Sulfate + 0.246697 L-Arginine + 0.0841036 CTP + 0.219088 L-Glutamine + 0.179456 L-Serine + 0.00309647 TPP + 0.00309647 Cu2+ + 0.127801 L-Methionine + 0.0908319 UTP + 0.00309647 Ca2+ + 0.0472019 L-Tryptophan + 0.154519 L-Phenylalanine + 0.120677 L-Tyrosine + 0.0761465 L-Cysteine + 0.00309647 Tetrahydrofolate + 0.00309647 Cl- + 0.375389 L-Leucine + 0.0149628 dATP + 0.00309647 Putrescine + 0.0792636 L-Histidine + 0.184355 L-Proline + 0.200831 L-Asparagine + 0.00309647 Co2+ + 0.352233 L-Valine + 0.211073 L-Threonine + 0.00309647 Calomide + 0.00309647 10-Formyltetrahydrofolate + 0.00309647 K+ + 0.00309647 Riboflavin + 0.0170775 dGTP + 0.00309647 Mg + 0.00309647 Spermidine + 0.241799 L-Isoleucine + 0.00309647 5-Methyltetrahydrofolate + 0.0170775 dCTP + 0.0149628 TTP + 0.00309647 Siroheme + 0.0250106 Bactoprenyl diphosphate + 0.00309647 Fe2+ + 0.00309647 fe3 + 0.00309647 ACP + 0.00309647 2-Demethylmenaquinone 8 + 0.0250106 core oligosaccharide lipid A + 0.00309647 Menaquinone 8 + 0.010648 phosphatidylethanolamine dioctadecanoyl + 0.010648 Phosphatidylglycerol dioctadecanoyl + 0.00309647 Ubiquinone-8 + 0.0250106 Peptidoglycan polymer (n subunits) + 0.010648 Diisoheptadecanoylphosphatidylethanolamine + 0.010648 Dianteisoheptadecanoylphosphatidylethanolamine + 0.010648 Diisoheptadecanoylphosphatidylglycerol + 0.010648 Dianteisoheptadecanoylphosphatidylglycerol + 0.010648 Stearoylcardiolipin (B. subtilis) + 0.010648 Isoheptadecanoylcardiolipin (B. subtilis) + 0.010648 Anteisoheptadecanoylcardiolipin (B. subtilis) + Protein biosynthesis + DNA replication + RNA transcription => 40 ADP + 39.9969 Phosphate + 0.484599 PPi + 40 H+ + 0.00309647 Dimethylbenzimidazole + 0.00309647 Cobinamide + Biomass + 0.00309647 apo-ACP + 0.0250106 Peptidoglycan polymer (n-1 subunits)